Coenzyme metabolism > thiamine pyrophosphate biosynthesis > hydroxymethylpyrimidine diphosphate biosynthesis
Saccharum spontaneum, MapMan bin assignment (PLAZA 5.0)

Identifier: 7.2.1
Parent bin: Coenzyme metabolism > thiamine pyrophosphate biosynthesis
Child terms with annotated genes: Coenzyme metabolism > thiamine pyrophosphate biosynthesis > hydroxymethylpyrimidine diphosphate biosynthesis > hydroxymethylpyrimidine phosphate synthase (ThiC) (4); Coenzyme metabolism > thiamine pyrophosphate biosynthesis > hydroxymethylpyrimidine diphosphate biosynthesis > bifunctional hydroxymethylpyrimidine kinase and thiamine-phosphate diphosphorylase (Th1) (7); Coenzyme metabolism > thiamine pyrophosphate biosynthesis > hydroxymethylpyrimidine diphosphate biosynthesis > thiamine monophosphate phosphatase (Th2) (3)

Coenzyme metabolism > thiamine pyrophosphate biosynthesis > hydroxymethylpyrimidine diphosphate biosynthesis > hydroxymethylpyrimidine phosphate synthase (ThiC) (4):
Sspon.01G0046090-1B, Sspon.01G0046090-3D, Sspon.01G0046090-2C, Sspon.01G0046090-1P

Coenzyme metabolism > thiamine pyrophosphate biosynthesis > hydroxymethylpyrimidine diphosphate biosynthesis > bifunctional hydroxymethylpyrimidine kinase and thiamine-phosphate diphosphorylase (Th1) (7):
- Sspon.07G0020190-2B
- Sspon.07G0020190-1A
- Sspon.07G0020190-3C
- Sspon.07G0020200-3D
- Sspon.07G0020190-1P
- Sspon.07G0029750-1B
- Sspon.07G0020190-4D

Coenzyme metabolism > thiamine pyrophosphate biosynthesis > hydroxymethylpyrimidine diphosphate biosynthesis > thiamine monophosphate phosphatase (Th2) (3):
Sspon.06G0020920-1B, Sspon.06G0020920-2C, Sspon.06G0020920-3D
